One subsystem of Gut microbiome atlas model msp_0210, a genome-scale metabolic model of unclassified Ruminococcus (metagenomic species pangenome msp_0210): 59 reactions.
The model file names no subsystems; reactions are grouped by the subsystem or pathway that their identifiers have in BiGG, VMH, KEGG or MetaCyc, so a group may be only a fragment of its pathway.

1. ATP phosphohydrolase (protein-secreting), EC 3.6.1.3, 3.6.1.5, 3.6.1.8, 3.6.1.15, 3.6.3.1, 3.6.3.2, 3.6.3.3, 3.6.3.4, 3.6.3.5, 3.6.3.6, 3.6.3.7, 3.6.3.8, 3.6.3.9, 3.6.3.10, 3.6.3.11, 3.6.3.12, 3.6.3.14, 3.6.3.15, 3.6.3.16, 3.6.3.17, 3.6.3.18, 3.6.3.19, 3.6.3.20, 3.6.3.21, 3.6.3.22, 3.6.3.23, 3.6.3.24, 3.6.3.25, 3.6.3.26, 3.6.3.27, 3.6.3.28, 3.6.3.29, 3.6.3.30, 3.6.3.31, 3.6.3.32, 3.6.3.33, 3.6.3.34, 3.6.3.35, 3.6.3.36, 3.6.3.37, 3.6.3.38, 3.6.3.39, 3.6.3.40, 3.6.3.41, 3.6.3.42, 3.6.3.43, 3.6.3.44, 3.6.3.46, 3.6.3.47, 3.6.3.48, 3.6.3.49, 3.6.3.50, 3.6.3.51, 3.6.3.52, 3.6.3.53, 3.6.4.1, 3.6.4.2, 3.6.4.3, 3.6.4.4, 3.6.4.5, 3.6.4.6, 3.6.4.7, 3.6.4.8, 3.6.4.9, 3.6.4.10, 3.6.4.11, 3.6.1.-
   H2O + ATP -> ADP + Phosphate + H+  (cytosol)

2. ATP:AMP phosphotransferase, EC 2.7.4.3
   ATP + AMP <-> 2 ADP  (cytosol)

3. AMP phosphoribohydrolase, EC 3.2.2.4
   H2O + AMP <-> ribose-5-phosphate + Adenine  (cytosol)

4. AMP:pyrophosphate phosphoribosyltransferase, EC 2.4.2.7, 2.4.2.8
   PRPP + Adenine -> PPi + AMP  (cytosol)

5. Adenosine:orthophosphate ribosyltransferase, EC 2.4.2.1
   Phosphate + H+ + Adenosine <-> Adenine + Ribose 1-phosphate  (cytosol)

6. Deoxyadenosine:orthophosphate ribosyltransferase, EC 2.4.2.1, 2.4.2.4
   Phosphate + H+ + Deoxyadenosine <-> Adenine + deoxyribose-1-phosphate  (cytosol)

7. Deoxyguanosine:orthophosphate ribosyltransferase, EC 2.4.2.1, 2.4.2.4
   Phosphate + H+ + Deoxyguanosine <-> Guanine + deoxyribose-1-phosphate  (cytosol)

8. GMP:pyrophosphate phosphoribosyltransferase, EC 2.4.2.7, 2.4.2.8, 2.4.2.22
   PRPP + Guanine -> PPi + GMP  (cytosol)

9. ATP:(d)GMP phosphotransferase, EC 2.7.4.8
   ATP + GMP <-> ADP + GDP  (cytosol)

10. Guanosine 5'-monophosphate phosphohydrolase, EC 3.1.3.5, 3.1.3.5
   H2O + GMP -> Phosphate + H+ + Guanosine  (cytosol)

11. guanosine:orthophosphate ribosyltransferase, EC 2.4.2.1, 2.4.2.15
   Phosphate + H+ + Guanosine <-> Guanine + Ribose 1-phosphate  (cytosol)

12. Guanine aminohydrolase, EC 3.5.4.3
   H2O + H+ + Guanine -> NH3 + XAN  (cytosol)

13. Xanthine:NAD+ oxidoreductase, EC 1.17.1.4, 1.1.1.204
   H2O + NAD + HYXN <-> NADH + H+ + XAN  (cytosol)

14. xanthine:NAD+ oxidoreductase, EC 1.17.1.4, 1.1.1.204
   H2O + NAD + XAN -> NADH + H+ + Urate  (cytosol)

15. XMP:pyrophosphate phosphoribosyltransferase, EC 2.4.2.22, 2.4.2.8
   PRPP + XAN -> PPi + XMP  (cytosol)

16. IMP:NAD+ oxidoreductase, EC 1.1.1.205
   H2O + NAD + IMP <-> NADH + H+ + XMP  (cytosol)

17. Xanthosine-5'-phosphate:ammonia ligase (AMP-forming), EC 6.3.4.1, 6.3.5.2
   ATP + NH3 + XMP <-> PPi + AMP + H+ + GMP  (cytosol)

18. Xanthosine-5'-phosphate:L-glutamine amido-ligase (AMP-forming), EC 6.3.5.2
   H2O + ATP + L-Glutamine + XMP -> PPi + AMP + L-Glutamate + H+ + GMP  (cytosol)

19. Xanthosine 5'-phosphate phosphohydrolase, EC 3.1.3.5, 3.1.3.5
   H2O + XMP -> Phosphate + H+ + Xanthosine  (cytosol)

20. Xanthosine:orthophosphate ribosyltransferase, EC 2.4.2.1
   Phosphate + H+ + Xanthosine <-> XAN + Ribose 1-phosphate  (cytosol)

21. inosine:orthophosphate ribosyltransferase, EC 2.4.2.1, 2.4.2.15
   Phosphate + H+ + Inosine <-> HYXN + Ribose 1-phosphate  (cytosol)

22. IMP:pyrophosphate phosphoribosyltransferase, EC 2.4.2.8
   PRPP + HYXN -> PPi + IMP  (cytosol)

23. Inosine 5'-monophosphate phosphohydrolase, EC 3.1.3.5, 3.1.3.5
   H2O + IMP -> Phosphate + H+ + Inosine  (cytosol)

24. IMP 1,2-hydrolase (decyclizing), EC 3.5.4.10
   H2O + IMP <-> FAICAR  (cytosol)

25. IMP:L-aspartate ligase (GDP-forming), EC 6.3.4.4
   GTP + L-Aspartate + IMP <-> Phosphate + GDP + 2 H+ + Adenylosuccinate  (cytosol)

26. N6-(1,2-Dicarboxyethyl)AMP AMP-lyase, EC 4.3.2.2
   Adenylosuccinate <-> AMP + Fumarate  (cytosol)

27. 1-(5'-Phosphoribosyl)-5-amino-4-(N-succinocarboxamide)-imidazole, EC 4.3.2.2
   SAICAR <-> Fumarate + AICAR  (cytosol)

28. 10-Formyltetrahydrofolate:5'-phosphoribosyl-5-amino-4-, EC 2.1.2.3
   10-Formyltetrahydrofolate + AICAR -> Tetrahydrofolate + FAICAR  (cytosol)

29. Deoxyinosine:orthophosphate ribosyltransferase, EC 2.4.2.1, 2.4.2.4
   Phosphate + H+ + Deoxyinosine <-> HYXN + deoxyribose-1-phosphate  (cytosol)

30. Adenosine 5'-monophosphate phosphohydrolase, EC 3.1.3.5, 3.1.3.5
   H2O + AMP -> Phosphate + H+ + Adenosine  (cytosol)

31. P1,P4-Bis(5'-adenosyl) tetraphosphate nucleotidohydrolase, EC 3.6.1.17
   H2O + AppppA -> ATP + AMP  (cytosol)

32. Guanosine 5'-triphosphate pyrophosphohydrolase, EC 3.6.1.8, 3.6.1.19
   H2O + GTP -> PPi + GMP  (cytosol)

33. ATP:GTP 3'-pyrophosphotransferase, EC 2.7.6.5
   ATP + GTP -> AMP + Guanosine 5'-triphosphate,3'-diphosphate  (cytosol)

34. Guanosine 3'-diphosphate 5'-triphosphate 5'-phosphohydrolase, EC 3.6.1.11, 3.6.1.40
   H2O + Guanosine 5'-triphosphate,3'-diphosphate -> Phosphate + H+ + Guanosine 3',5'-bis(diphosphate)  (cytosol)

35. GTP:pyruvate O2-phosphotransferase, EC 2.7.1.40
   GDP + Phosphoenolpyruvate -> Pyruvate + GTP  (cytosol)

36. Inosine 5'-triphosphate pyrophosphohydrolase, EC 3.6.1.8, 3.6.1.19
   H2O + ITP -> PPi + IMP  (cytosol)

37. ADPribose ribophosphohydrolase, EC 3.6.1.13
   H2O + ADPribose -> AMP + ribose-5-phosphate  (cytosol)

38. 5-Phosphoribosylamine:pyrophosphate phosphoribosyltransferase, EC 2.4.2.14
   H2O + L-Glutamine + PRPP -> PPi + L-Glutamate + 5-Phosphoribosylamine  (cytosol)

39. 5-Phospho-D-ribosylamine:glycine ligase (ADP-forming), EC 6.3.4.13
   ATP + Glycine + 5-Phosphoribosylamine -> ADP + Phosphate + H+ + GAR  (cytosol)

40. 10-Formyltetrahydrofolate:5'-phosphoribosylglycinamide, EC 2.1.2.2
   10-Formyltetrahydrofolate + GAR -> H+ + Tetrahydrofolate + N-Formyl-GAR  (cytosol)

41. 5'-Phosphoribosylformylglycinamide:L-glutamine amido-ligase, EC 6.3.5.3
   H2O + ATP + L-Glutamine + N-Formyl-GAR -> ADP + Phosphate + L-Glutamate + H+ + 5'-Phosphoribosylformylglycinamidine  (cytosol)

42. 2-(Formamido)-N1-(5-phosphoribosyl)acetamidine cyclo-ligase, EC 6.3.3.1
   ATP + 5'-Phosphoribosylformylglycinamidine <-> ADP + Phosphate + H+ + AIR  (cytosol)

43. P1,P4-Bis(5'-nucleosyl)-tetraphosphate nucleotidohydrolase, EC 3.6.1.17
   H2O + GppppG -> GTP + GMP  (cytosol)

44. P1,P4-Bis(5'-nucleosyl)-tetraphosphate nucleotidohydrolase, EC 3.6.1.17
   H2O + XppppX -> XMP + XTP  (cytosol)

45. XTP pyrophosphohydrolase, EC 3.6.1.19
   H2O + XTP -> PPi + XMP  (cytosol)

46. 2'-Deoxyinosine-5'-triphosphate pyrophosphohydrolase, EC 3.6.1.19
   H2O + dITP -> PPi + dIMP  (cytosol)

47. 2',3'-Cyclic AMP 3'-nucleotidohydrolase, EC 3.1.4.16
   H2O + 2',3'-Cyclic AMP -> 3'-AMP  (cytosol)

48. 3'-Adenosine monophosphate phosphohydrolase, EC 3.1.3.6
   H2O + 3'-AMP -> Phosphate + H+ + Adenosine  (cytosol)

49. 1-(5'-Phosphoribosyl)-5-amino-4-imidazolecarboxamide:pyrophosphate, EC 2.4.2.7
   PRPP + 5-Amino-4-imidazolecarboxyamide -> PPi + AICAR  (cytosol)

50. 1-(5-Phosphoribosyl)-5-amino-4-carboxyimidazole:L-aspartate ligase, EC 6.3.2.6
   ATP + L-Aspartate + 5'-Phosphoribosyl-4-carboxy-5-aminoimidazole -> ADP + Phosphate + 2 H+ + SAICAR  (cytosol)

51. 2',3'-Cyclic GMP 3'-nucleotidohydrolase, EC 3.1.4.16
   H2O + 2',3'-Cyclic GMP -> Gp  (cytosol)

52. Guanosine 3'-phosphate phosphohydrolase, EC 3.1.3.6
   H2O + Gp -> Phosphate + H+ + Guanosine  (cytosol)

53. 5-carboxyamino-1-(5-phospho-D-ribosyl)imidazole carboxymutase, EC 5.4.99.18
   5'-Phosphoribosyl-4-carboxy-5-aminoimidazole -> H+ + 5-phosphoribosyl-5-carboxyaminoimidazole  (cytosol)

54. Ribonucleotide reductase: GTP, EC 1.17.4.2
   GTP + trdrd -> H2O + dGTP + trdox  (cytosol)

55. 2'-Deoxyguanosine 5'-triphosphate pyrophosphohydrolase, EC 3.6.1.19
   H2O + dGTP -> PPi + dGMP  (cytosol)

56. 2'-Deoxyguanosine 5'-monophosphate phosphohydrolase, EC 3.1.3.5, 3.1.3.5
   H2O + dGMP -> Phosphate + H+ + Deoxyguanosine  (cytosol)

57. dGTP triphosphohydrolase, EC 3.1.5.1
   H+ + Deoxyguanosine + Triphosphate -> H2O + dGTP  (cytosol)

58. ATP:(d)GMP phosphotransferase, EC 2.7.4.12, 2.7.4.8
   ATP + dGMP <-> ADP + dGDP  (cytosol)

59. dATP:pyruvate O2-phosphotransferase, EC 2.7.1.40
   Phosphoenolpyruvate + dGDP -> Pyruvate + dGTP  (cytosol)

Subsystem: Purine metabolism